Methane metabolism - Enterococcus montenegrensis
KEGG pathway ems00680
Organism: Enterococcus montenegrensis (Prokaryotes > Bacteria > Bacilli > Enterococcus)
Genes are placed on KEGG's reference pathway by orthology. The organism may not use every step.
Only part of this genome's gene assignments is listed here.
Class: Metabolism > Energy metabolism

[Formaldehyde assimilation, ribulose monophosphate pathway (module M00345, complete in this genome)]
1) D-Ribulose 5-phosphate + Formaldehyde <=> D-arabino-Hex-3-ulose 6-phosphate (R05338, EC 4.1.2.43). Catalysed by 3-hexulose-6-phosphate synthase: P3T75_09580.
2) D-arabino-Hex-3-ulose 6-phosphate <=> D-Fructose 6-phosphate (R05339, EC 5.3.1.27). Catalysed by 6-phospho-3-hexuloisomerase: P3T75_09575.
3) D-Fructose 6-phosphate => D-Fructose 1,6-bisphosphate. ATP + D-Fructose 6-phosphate <=> ADP + D-Fructose 1,6-bisphosphate (R00756, EC 2.7.1.11). Catalysed by 6-phosphofructokinase 1: pfkA (P3T75_05060).
4) D-Fructose 1,6-bisphosphate <=> D-Glyceraldehyde 3-phosphate. D-Fructose 1,6-bisphosphate <=> Glycerone phosphate + D-Glyceraldehyde 3-phosphate (R01068, EC 4.1.2.13). Catalysed by fructose-bisphosphate aldolase, class II: P3T75_09775.

[Serine biosynthesis, glycerate-3P => serine (module M00020, partly present)]
1) 3-Phospho-D-glycerate => 3-Phosphonooxypyruvate. 3-Phospho-D-glycerate + NAD+ <=> 3-Phosphonooxypyruvate + NADH + H+ (R01513, EC 1.1.1.95). Catalysed by D-3-phosphoglycerate dehydrogenase / 2-oxoglutarate reductase: P3T75_10325.
2) 3-Phosphonooxypyruvate => O-Phospho-L-serine. O-Phospho-L-serine + 2-Oxoglutarate <=> 3-Phosphonooxypyruvate + L-Glutamate (R04173, EC 2.6.1.52). Catalysed by phosphoserine aminotransferase: serC (P3T75_10320).
3) O-Phospho-L-serine => L-Serine. Reaction R00582.

[Further reactions]
- Glycine => L-Serine. 5,10-Methylenetetrahydrofolate + Glycine + H2O <=> Tetrahydrofolate + L-Serine (R00945, EC 2.1.2.1). Catalysed by glycine hydroxymethyltransferase: P3T75_11080.
- 2-Phospho-D-glycerate <=> Phosphoenolpyruvate. 2-Phospho-D-glycerate <=> Phosphoenolpyruvate + H2O (R00658, EC 4.2.1.11). Catalysed by enolase 1/2/3: eno (P3T75_04070), eno (P3T75_11740).
- Acetate <=> Acetyl phosphate. ATP + Acetate <=> ADP + Acetyl phosphate (R00315, EC 2.7.2.1). Catalysed by acetate kinase: P3T75_11795.
- Acetyl phosphate <=> Acetyl-CoA. Acetyl-CoA + Orthophosphate <=> CoA + Acetyl phosphate (R00230, EC 2.3.1.8). Catalysed by phosphate acetyltransferase: pta (P3T75_03430).
- D-Fructose 1,6-bisphosphate => D-Fructose 6-phosphate. D-Fructose 1,6-bisphosphate + H2O <=> D-Fructose 6-phosphate + Orthophosphate (R00762, EC 3.1.3.11). Catalysed by fructose-1,6-bisphosphatase III: P3T75_11245.
- L-Serine => 5,10-Methylenetetrahydromethanopterin. L-Serine + 5,6,7,8-Tetrahydromethanopterin <=> 5,10-Methylenetetrahydromethanopterin + Glycine + H2O (R09099, EC 2.1.2.1). Catalysed by glycine hydroxymethyltransferase: P3T75_11080.
- 2-Phospho-D-glycerate <=> 3-Phospho-D-glycerate (R01518, EC 5.4.2.11). Catalysed by 2,3-bisphosphoglycerate-dependent phosphoglycerate mutase: P3T75_01275, P3T75_07335.

[Modules complete in this genome]
- Formaldehyde assimilation, ribulose monophosphate pathway (M00345)
